One subsystem of Lelliottia_amnigena_S18_bc18_testmultiplegenomes (TheMEMOLab/SalmonMicrobialGenomeAtlas_SMGA), a genome-scale metabolic model of Lelliottia amnigena: 11 reactions and 8 genes.
The model file names no subsystems; reactions are grouped by the subsystem or pathway that their identifiers have in BiGG, VMH, KEGG or MetaCyc, so a group may be only a fragment of its pathway.

1. CTP 2 C Methyl D erythritol 4 phosphate cytidylyltransferase, EC 2.7.7.60
   CTP + 2-C-methyl-D-erythritol 4-phosphate → Diphosphate + 4-(cytidine 5'-diphospho)-2-C-methyl-D-erythritol  (cytosol)
   Genes: Lelliottia_amnigena_S18_bc18__testmultiplegenomes.RAST.CDS.1761

2. ATP 4 Cytidine 5 diphospho 2 C methyl D erythritol 2 phosphotransferase, EC 2.7.1.148
   ATP + 4-(cytidine 5'-diphospho)-2-C-methyl-D-erythritol → H+ + ADP + 2-phospho-4-(cytidine 5'-diphospho)-2-C-methyl-D-erythritol  (cytosol)
   Genes: Lelliottia_amnigena_S18_bc18__testmultiplegenomes.RAST.CDS.542

3. 2 Phospho 4 cytidine 5 diphospho 2 C methyl D erythritol CMP lyase cyclizing, EC 4.6.1.12
   2-phospho-4-(cytidine 5'-diphospho)-2-C-methyl-D-erythritol ⇌ CMP + 2-C-methyl-D-erythritol 2,4-cyclodiphosphate  (cytosol)
   Genes: Lelliottia_amnigena_S18_bc18__testmultiplegenomes.RAST.CDS.1760

4. 1 Deoxy D xylulose 5 phosphate isomeroreductase, EC 1.1.1.267
   Nicotinamide adenine dinucleotide phosphate + 2-C-methyl-D-erythritol 4-phosphate ⇌ H+ + Nicotinamide adenine dinucleotide phosphate - reduced + 1-deoxy-D-xylulose 5-phosphate  (cytosol)
   Genes: Lelliottia_amnigena_S18_bc18__testmultiplegenomes.RAST.CDS.3695

5. isopentenyl diphosphate NADP plus oxidoreductase, EC 1.17.1.2
   H+ + Nicotinamide adenine dinucleotide phosphate - reduced + 1-hydroxy-2-methyl-2-(E)-butenyl 4-diphosphate → H2O + Nicotinamide adenine dinucleotide phosphate + Isopentenyl diphosphate  (cytosol)
   Genes: Lelliottia_amnigena_S18_bc18__testmultiplegenomes.RAST.CDS.3550

6. Isopentenyl diphosphate delta3 delta2 isomerase, EC 5.3.3.2
   Isopentenyl diphosphate ⇌ Dimethylallyl diphosphate  (cytosol)
   Genes: Lelliottia_amnigena_S18_bc18__testmultiplegenomes.RAST.CDS.1867

7. GPPSYN RXN, EC 2.5.1.1
   Isopentenyl diphosphate + Dimethylallyl diphosphate → H+ + Diphosphate + Geranyl diphosphate  (cytosol)
   Genes: Lelliottia_amnigena_S18_bc18__testmultiplegenomes.RAST.CDS.3834

8. Geranyl diphosphate isopentenyl diphosphate geranyltrans transferase, EC 2.5.1.10
   Isopentenyl diphosphate + Geranyl diphosphate → H+ + Diphosphate + Farnesyl diphosphate  (cytosol)
   Genes: Lelliottia_amnigena_S18_bc18__testmultiplegenomes.RAST.CDS.3834

9. 2E 6E farnesyl diphosphate isopentenyl diphosphate farnesyltranstransferase adding 5 isopentenyl units, EC 2.5.1.90
   5 Isopentenyl diphosphate + Farnesyl diphosphate → 5 H+ + 5 Diphosphate + All-trans-Octaprenyl diphosphate  (cytosol)
   Genes: Lelliottia_amnigena_S18_bc18__testmultiplegenomes.RAST.CDS.2217

10. 2E 6E farnesyl diphosphate isopentenyl diphosphate cistransferase adding 8 isopentenyl units, EC 2.5.1.31
   7 Isopentenyl diphosphate + Trans,trans,cis-Geranylgeranyl diphosphate → 7 H+ + 7 Diphosphate + Undecaprenyl diphosphate  (cytosol)
   Genes: unknown gene

11. R08210, EC 1.17.1.2
   H+ + Nicotinamide adenine dinucleotide - reduced + 1-hydroxy-2-methyl-2-(E)-butenyl 4-diphosphate → H2O + Nicotinamide adenine dinucleotide + Dimethylallyl diphosphate  (cytosol)
   Genes: Lelliottia_amnigena_S18_bc18__testmultiplegenomes.RAST.CDS.3550

Genes: Lelliottia_amnigena_S18_bc18__testmultiplegenomes.RAST.CDS.1867, Lelliottia_amnigena_S18_bc18__testmultiplegenomes.RAST.CDS.3834, Lelliottia_amnigena_S18_bc18__testmultiplegenomes.RAST.CDS.1761, Lelliottia_amnigena_S18_bc18__testmultiplegenomes.RAST.CDS.542, Lelliottia_amnigena_S18_bc18__testmultiplegenomes.RAST.CDS.1760, Lelliottia_amnigena_S18_bc18__testmultiplegenomes.RAST.CDS.3695, Lelliottia_amnigena_S18_bc18__testmultiplegenomes.RAST.CDS.3550, Lelliottia_amnigena_S18_bc18__testmultiplegenomes.RAST.CDS.2217

Subsystem: Terpenoid backbone biosynthesis